MapMan bin: Secondary metabolism > terpenoids > carotenoid biosynthesis > carotenes > zeta-carotene desaturase (ZDS)
Species: Helianthus annuus
Database: MapMan bin assignment (PLAZA 5.0)
Identifier: 9.1.6.1.4
Parent bin: Secondary metabolism > terpenoids > carotenoid biosynthesis > carotenes

Genes assigned to this bin (1):
- HanXRQChr14g0445461
